A KEGG organism pathway
Organism: Xylophilus rhododendri (Prokaryotes > Bacteria > Betaproteobacteria > Xylophilus)
The steps and any description are KEGG's general ones. This genome's genes are matched to them by orthology.

## Interactions and regulation (reference wiring, genes placed by orthology)
* ptsP activates GT347_14510 [ptsH] by phosphorylation.
* GT347_14510 [ptsH] activates GT347_14505 [manXa] by phosphorylation.
* GT347_14505 [manXa] is linked to D-Mannose 6-phosphate (relation type not given).
* D-Mannose is linked to GT347_14505 [manXa] (relation type not given).
* Nitrogen is linked to GT347_12275 [ptsN] (relation type not given).

## Genes
* ptsP (GT347_14515): phosphoenolpyruvate--protein phosphotransferase [K08483; EC 2.7.3.9]
* GT347_14510: HPr family phosphocarrier protein [K02784]
* GT347_14505: PTS fructose transporter subunit IIA [K02793; EC 2.7.1.191]
* GT347_12275: PTS transporter subunit EIIA [K02806; EC 2.7.1.-]

Name of this pathway: Phosphotransferase system (PTS) - Xylophilus rhododendri
KEGG pathway xyk02060
Class: Environmental Information Processing > Membrane transport

The phosphoenolpyruvate (PEP)-dependent phosphotransferase system (PTS) is a major mechanism used by bacteria for uptake of carbohydrates, particularly hexoses, hexitols, and disaccharides, where the source of energy is from PEP. The PTS consists of two general components, enzyme I (EI) and histidine phosphocarrier protein (HPr), and of membrane-bound sugar specific permeases (enzymes II). Each enzyme II (EII) complex consists of one or two hydrophobic integral membrane domains (domains C and D) and two hydrophilic domains (domains A and B). EII complexes may exist as distinct proteins or as a single multidomain protein. The PTS catalyzes the uptake of carbohydrates and their conversion into their respective phosphoesters during transport. There are four successive phosphoryl transfers in the PTS. Initial autophosphorylation of EI, using PEP as a substrate, is followed by transfer of the phosphoryl group from EI to HPr. EIIA catalyzes the self-phosphoryl transfer from HPr after which the phosphoryl group is transferred to histidine or cysteine residues of EIIB. The sugar is transported through the membrane-bound EIIC and is phosphorylated by the appropriate sugar-specific EIIB.
